AGORA2 Slackia faecicanis DSM 17537: Vitamin B12 metabolism
Organism: Slackia faecicanis DSM 17537
6 reactions.

1. Cobinamide adenyltransferase (CBIAT), EC 2.5.1.17
   ATP + Cobinamide + proton ⇌ Adenosyl cobinamide + triphosphate(5-)  (cytosol)

2. Adenosyl cobinamide kinase (ADOCBIK), EC 2.7.1.156
   Adenosyl cobinamide + ATP → Adenosyl cobinamide phosphate + ADP + proton  (cytosol)

3. Adenosyl cobinamide phosphate guanyltransferase (ACBIPGT), EC 2.7.1.156
   Adenosyl cobinamide phosphate + GTP + proton → Adenosine-GDP-cobinamide + Diphosphate  (cytosol)

4. Adenosylcobalamin 5-phosphate synthase (ADOCBLS), EC 3.1.3.73
   Adenosine-GDP-cobinamide + N1-(alpha-D-ribosyl)-5,6-dimethylbenzimidazole → Adenosylcobalamin + GMP + proton  (cytosol)

5. Oxygen Independent coproporphyrinogen-III oxidase (CPPPGO2), EC 1.3.99.22
   2 S-Adenosyl-L-methionine + Coproporphyrinogen III → 2 Carbon dioxide + 2 5-Deoxyadenosine + 2 L-methionine + Protoporphyrinogen IX  (cytosol)

6. alpha-ribazole 5-phosphate phosphatase (RZ5PP), EC 3.1.3.-
   N1-(5-Phospho-alpha-D-ribosyl)-5,6-dimethylbenzimidazole + Water → hydrogenphosphate + N1-(alpha-D-ribosyl)-5,6-dimethylbenzimidazole  (cytosol)